Organism: Solanum tuberosum
Source: MapMan bin assignment (PLAZA 5.0)

Reaction center (5):
PGSC0003DMG400001746 PGSC0003DMG400004211 PGSC0003DMG400005310 PGSC0003DMG400017258 PGSC0003DMG400046303

Component PsbTn (3):
- LOC102588469 (photosystem II 5 kDa protein, chloroplastic-like)
- LOC102602387 (photosystem II 5 kDa protein, chloroplastic)
- LOC107058610 (photosystem II 5 kDa protein, chloroplastic)

Component PsbW (2):
LOC102581428 LOC102590010

Component PsbX (4):
LOC102595674 LOC102596015 LOC102596339 LOC102601302

Component PsbY (1):
LOC102603823

Oxygen-evolving center (OEC) extrinsic components (5):
LOC102577458, LOC102602034, LOC102603839, PGSC0003DMG400010035, PGSC0003DMG400031395

Component PsbR (2):
- PGSC0003DMG400022241
- LOC102604273 (photosystem II 10 kDa polypeptide, chloroplastic-like)

MapMan bin: Photosynthesis > photophosphorylation > photosystem II > PS-II complex
Identifier: 1.1.1.2
Parent bin: Photosynthesis > photophosphorylation > photosystem II
Child terms with annotated genes: Photosynthesis > photophosphorylation > photosystem II > PS-II complex > reaction center complex (5); Photosynthesis > photophosphorylation > photosystem II > PS-II complex > component PsbTn (3); Photosynthesis > photophosphorylation > photosystem II > PS-II complex > component PsbW (2); Photosynthesis > photophosphorylation > photosystem II > PS-II complex > component PsbX (4); Photosynthesis > photophosphorylation > photosystem II > PS-II complex > component PsbY (1); Photosynthesis > photophosphorylation > photosystem II > PS-II complex > oxygen-evolving center (OEC) extrinsic components (5); Photosynthesis > photophosphorylation > photosystem II > PS-II complex > component PsbR (2)
